Fe-Mo cofactor biosynthesis in Clostridium pasteurianum BC1

Class: Cofactor biosynthesis. Proteins placed by automatic annotation (unreviewed entries).

Other members. Genes: Clopa_3461 (R4K963), Clopa_3460 (R4KF67), Clopa_4190 (R4KH30)
